A KEGG organism pathway
Organism: Sporosarcina oncorhynchi (Prokaryotes > Bacteria > Bacilli > Sporosarcina)
Projected from a reference pathway through KEGG orthologs, so not all of it need apply to this organism.

Genes
  QWT69_00460: tRNA-Met [K14230]
  QWT69_10640: tRNA-Met [K14230]
  QWT69_10650: tRNA-Ile [K14230]
  QWT69_10655: tRNA-Met [K14230]
  QWT69_11940: tRNA-Met [K14230]
  dnaK (QWT69_06790): (GenBank) molecular chaperone DnaK [K04043]
  groL (QWT69_14510): (GenBank) chaperonin GroEL [K04077; EC 5.6.1.7]

This pathway is Integrated stress response (ISR) signaling pathway - Sporosarcina oncorhynchi.
KEGG pathway sow04156
Class: Cellular Processes > Cell growth and death
